Organism: Flavisolibacter ginsengisoli DSM 18119. Proteins placed by automatic annotation (unreviewed entries).

Member: 3-hydroxyacyl-CoA dehydrogenase (EC 1.1.1.35). Genes: SAMN02745131_03020 (A0A1M5CTJ2)
  a (3S)-3-hydroxyacyl-CoA + NAD(+) = a 3-oxoacyl-CoA + NADH + H(+) [RHEA:22432]

Pathway: fatty acid beta-oxidation (lipid metabolism) in Flavisolibacter ginsengisoli DSM 18119.
